A KEGG organism pathway
Organism: Pseudonocardia alni (Prokaryotes > Bacteria > Actinomycetota > Pseudonocardia)
Derived from the reference map by orthology, which does not show that the pathway is active here.
Only part of this genome's gene assignments is listed here.

[Reactions]
* Malonyl-CoA + Malonamoyl-[acyl-carrier protein] => 18-Carbamoyl-3,5,7,9,11,13,15,17-octaoxooctadecanoyl-[acp]. Malonamoyl-[acyl-carrier protein] + 8 Malonyl-CoA <=> 18-Carbamoyl-3,5,7,9,11,13,15,17-octaoxooctadecanoyl-[acp] + 8 CO2 + 8 CoA (R11516, EC 2.3.1.260). Catalysed by minimal PKS acyl carrier protein: PaSha_27270.

The pathway described above: Tetracycline biosynthesis - Pseudonocardia alni
KEGG pathway palq00253
Class: Metabolism > Metabolism of terpenoids and polyketides
